Pathway: Glycosylphosphatidylinositol (GPI)-anchor biosynthesis - Temnothorax americanus
KEGG pathway tame00563
Organism: Temnothorax americanus (Eukaryotes > Animals > Insects > Hymenoptera)
Genes are placed on KEGG's reference pathway by orthology. The organism may not use every step.
Only part of this genome's gene assignments is listed here.
Class: Metabolism > Glycan biosynthesis and metabolism

## GPI-anchor biosynthesis, core oligosaccharide (module M00065, partly present)
Step 1: 1-Phosphatidyl-D-myo-inositol => (GlcNAc)1 (Ino-P)1. UDP-N-acetyl-D-glucosamine + 1-Phosphatidyl-D-myo-inositol <=> UDP + G00143 (R05916, EC 2.4.1.198). Catalysed by phosphatidylinositol N-acetylglucosaminyltransferase subunit A: Pig-a (143902004); phosphatidylinositol N-acetylglucosaminyltransferase subunit C: Pig-c (143897623); phosphatidylinositol N-acetylglucosaminyltransferase subunit Q: Pig-q (143897706); phosphatidylinositol N-acetylglucosaminyltransferase subunit P: 143908152.
Step 2: (GlcNAc)1 (Ino-P)1 => (GlcN)1 (Ino-P)1. G00143 + H2O <=> G00144 + Acetate (R05917, EC 3.5.1.89). Catalysed by N-acetylglucosaminylphosphatidylinositol deacetylase: Pig-l (143901257).
Step 3: (GlcN)1 (Ino-P)1 => (GlcN)1 (Ino(acyl)-P)1. Reaction R05918.
Step 4: (GlcN)1 (Ino(acyl)-P)1 => (GlcN)1 (Ino(acyl)-P)1 (Man)1. Dolichyl phosphate D-mannose + G00145 <=> Dolichyl phosphate + G00146 (R05919, EC 2.4.1.-). Catalysed by GPI mannosyltransferase 1 subunit M: 143906354; GPI mannosyltransferase 1 subunit X: 143903515.
Step 5: (GlcN)1 (Ino(acyl)-P)1 (Man)1 <=> (GlcN)1 (Ino(acyl)-P)1 (Man)2. G00146 + Dolichyl phosphate D-mannose <=> G13128 + Dolichyl phosphate (R12350, EC 2.4.1.-). Catalysed by GPI mannosyltransferase 2: Pig-v (143894068).
Step 6: (GlcN)1 (Ino(acyl)-P)1 (Man)2 <=> (GlcN)1 (Ino(acyl)-P)1 (Man)2 (EtN)1 (P)1. G13128 + Phosphatidylethanolamine <=> G00148 + 1,2-Diacyl-sn-glycerol (R12351, EC 2.7.-.-). Catalysed by GPI ethanolamine phosphate transferase 1: 143895196.
Step 7: (GlcN)1 (Ino(acyl)-P)1 (Man)2 (EtN)1 (P)1 => (GlcN)1 (Ino(acyl)-P)1 (Man)3 (EtN)1 (P)1. Dolichyl phosphate D-mannose + G00148 <=> Dolichyl phosphate + G00149 (R05922, EC 2.4.1.-). Catalysed by GPI mannosyltransferase 3: Pig-b (143905309).
Step 8: (GlcN)1 (Ino(acyl)-P)1 (Man)3 (EtN)1 (P)1 => (GlcN)1 (Ino(acyl)-P)1 (Man)3 (EtN)2 (P)2. Phosphatidylethanolamine + G00149 <=> 1,2-Diacyl-sn-glycerol + G13044 (R08107, EC 2.7.-.-). Catalysed by GPI ethanolamine phosphate transferase 2/3 subunit F: Pig-f (143900647).
Step 9: (GlcN)1 (Ino(acyl)-P)1 (Man)3 (EtN)2 (P)2 => (GlcN)1 (Ino(acyl)-P)1 (Man)3 (EtN)3 (P)3. Phosphatidylethanolamine + G13044 <=> 1,2-Diacyl-sn-glycerol + G13152 (R12702, EC 2.7.-.-). Catalysed by GPI ethanolamine phosphate transferase 2/3 subunit F: Pig-f; ethanolamine phosphate transferase 2 subunit G: Pig-g (143906956).

## GPI-anchor remodeling (module M00983, partly present)
Step 1: C22970 => C22971. C22970 + H2O <=> C22971 + Hexadecanoic acid (R13398, EC 3.-.-.-). Catalysed by GPI inositol-deacylase: Pgap1 (143894459).
Step 2: C22971 => C22963. Reaction R13399.
Step 3: C22963 => C22964. C22963 + H2O <=> C22964 + Unsaturated fatty acid (R13394, EC 3.1.1.-). Catalysed by post-GPI attachment to proteins factor 3: Pgap3 (143901732).
Step 4: C22964 => C22965. Reaction R13396.

## Further reactions
* Dolichyl phosphate D-mannose + (GlcN)1 (Ino(acyl)-P)1 (Man)3 (EtN)1 (P)1 => (GlcN)1 (Ino(acyl)-P)1 (Man)4 (EtN)1 (P)1. Dolichyl phosphate D-mannose + G00149 <=> Dolichyl phosphate + G00140 (R07129, EC 2.4.1.-). Catalysed by GPI mannosyltransferase 4: Pig-z (143906917).
* (GlcN)1 (Ino(acyl)-P)1 (Man)4 (EtN)1 (P)1 + Phosphatidylethanolamine => (GlcN)1 (Ino(acyl)-P)1 (Man)4 (EtN)2 (P)2. Phosphatidylethanolamine + G00140 <=> 1,2-Diacyl-sn-glycerol + G00141 (R05923, EC 2.7.-.-). Catalysed by GPI ethanolamine phosphate transferase 2/3 subunit F: Pig-f.
* (GlcN)1 (Ino(acyl)-P)1 (Man)4 (EtN)2 (P)2 + Phosphatidylethanolamine => (GlcN)1 (Ino(acyl)-P)1 (Man)4 (EtN)3 (P)3. Phosphatidylethanolamine + G00141 <=> 1,2-Diacyl-sn-glycerol + G00151 (R05924, EC 2.7.-.-). Catalysed by GPI ethanolamine phosphate transferase 2/3 subunit F: Pig-f; ethanolamine phosphate transferase 2 subunit G: Pig-g.
* C22972 => Hexadecanoic acid + C22966. C22972 + H2O <=> C22966 + Hexadecanoic acid (R12687, EC 3.-.-.-). Catalysed by GPI inositol-deacylase: Pgap1.
* C22966 => C22967. C22966 + H2O <=> C22967 + Unsaturated fatty acid (R13395, EC 3.1.1.-). Catalysed by post-GPI attachment to proteins factor 3: Pgap3.

## Other genes on the map
* Gaa1 (143901647): GPI-anchor transamidase subunit GAA1 [K05289]
* 143899139: GPI-anchor transamidase subunit K [K05290]
* 143893693: GPI-anchor transamidase subunit S [K05291]
* Pig-t (143897011): GPI-anchor transamidase subunit T [K05292]
* Pig-u (143900481): GPI-anchor transamidase subunit U [K05293]
